# Protein biosynthesis > ribosome biogenesis > small ribosomal subunit (SSU) > SSU proteome > component RPS17

Organism: Oryza sativa Kitaake
Source: MapMan bin assignment (PLAZA 5.0)

Genes assigned to this bin (2):
- OsKitaake03g009100
- OsKitaake10g093700

Identifier: 17.1.3.1.19
Parent bin: Protein biosynthesis > ribosome biogenesis > small ribosomal subunit (SSU) > SSU proteome
